# Cytoskeleton organisation > microtubular network > microtubule Tubulin heterodimer formation > gamma-Tubulin Ring Complex (gamma-TuRC) > component GCP3

Organism: Oryza sativa ssp. japonica
Source: MapMan bin assignment (PLAZA 5.0)

Genes assigned to this bin (1):
- LOC4347202 (gamma-tubulin complex component 3)

Identifier: 20.1.2.1.3
Parent bin: Cytoskeleton organisation > microtubular network > microtubule Tubulin heterodimer formation > gamma-Tubulin Ring Complex (gamma-TuRC)
